L-isoleucine biosynthesis in Holdemanella porci

Class: Amino-acid biosynthesis. Proteins placed by automatic annotation (unreviewed entries).

Sub-pathway: L-isoleucine from 2-oxobutanoate
Step 4 of 4: branched-chain-amino-acid transaminase (EC 2.6.1.42). Genes: FYJ55_00405 (A0A6N7VCF8)
  L-leucine + 2-oxoglutarate = 4-methyl-2-oxopentanoate + L-glutamate [RHEA:18321]
  L-valine + 2-oxoglutarate = 3-methyl-2-oxobutanoate + L-glutamate [RHEA:24813]
  L-isoleucine + 2-oxoglutarate = (S)-3-methyl-2-oxopentanoate + L-glutamate [RHEA:24801]
